Pathway: Riboflavin metabolism - Gilliamella apicola
KEGG pathway gap00740
Organism: Gilliamella apicola (Prokaryotes > Bacteria > other Gammaproteobacteria > Gilliamella)
Genes are placed on KEGG's reference pathway by orthology. The organism may not use every step.
Class: Metabolism > Metabolism of cofactors and vitamins

## Riboflavin biosynthesis, plants and bacteria, GTP => riboflavin/FMN/FAD (module M00125, complete in this genome)
1) GTP => 2,5-Diamino-6-(5-phospho-D-ribosylamino)pyrimidin-4(3H)-one. GTP + 4 H2O <=> Formate + 2,5-Diamino-6-(5-phospho-D-ribosylamino)pyrimidin-4(3H)-one + 2 Orthophosphate (R00425, EC 3.5.4.25). Catalysed by GTP cyclohydrolase II: GAPWK_1916.
2) 2,5-Diamino-6-(5-phospho-D-ribosylamino)pyrimidin-4(3H)-one => 5-Amino-6-(5'-phosphoribosylamino)uracil. 2,5-Diamino-6-(5-phospho-D-ribosylamino)pyrimidin-4(3H)-one + H2O <=> 5-Amino-6-(5'-phosphoribosylamino)uracil + Ammonia (R03459, EC 3.5.4.26). Catalysed by diaminohydroxyphosphoribosylaminopyrimidine deaminase / 5-amino-6-(5-phosphoribosylamino)uracil reductase: GAPWK_0474.
3) 5-Amino-6-(5'-phosphoribosylamino)uracil => 5-Amino-6-(5'-phospho-D-ribitylamino)uracil. 5-Amino-6-(5'-phospho-D-ribitylamino)uracil + NADP+ <=> 5-Amino-6-(5'-phosphoribosylamino)uracil + NADPH + H+ (R03458, EC 1.1.1.193). Catalysed by diaminohydroxyphosphoribosylaminopyrimidine deaminase / 5-amino-6-(5-phosphoribosylamino)uracil reductase: GAPWK_0474.
4) 5-Amino-6-(5'-phospho-D-ribitylamino)uracil => 5-Amino-6-(1-D-ribitylamino)uracil. 5-Amino-6-(5'-phospho-D-ribitylamino)uracil + H2O <=> 5-Amino-6-(1-D-ribitylamino)uracil + Orthophosphate (R07280, EC 3.1.3.104). Catalysed by FMN hydrolase / 5-amino-6-(5-phospho-D-ribitylamino)uracil phosphatase: GAPWK_0839.
5) New starting compound: D-Ribulose 5-phosphate => L-3,4-Dihydroxybutan-2-one 4-phosphate. D-Ribulose 5-phosphate <=> L-3,4-Dihydroxybutan-2-one 4-phosphate + Formate (R07281, EC 4.1.99.12). Catalysed by 3,4-dihydroxy 2-butanone 4-phosphate synthase: GAPWK_1032.
6) 5-Amino-6-(1-D-ribitylamino)uracil + L-3,4-Dihydroxybutan-2-one 4-phosphate => 6,7-Dimethyl-8-(D-ribityl)lumazine. 5-Amino-6-(1-D-ribitylamino)uracil + L-3,4-Dihydroxybutan-2-one 4-phosphate <=> 6,7-Dimethyl-8-(D-ribityl)lumazine + 2 H2O + Orthophosphate (R04457, EC 2.5.1.78). Catalysed by 6,7-dimethyl-8-ribityllumazine synthase: GAPWK_2149.
7) 6,7-Dimethyl-8-(D-ribityl)lumazine => Riboflavin. 2 6,7-Dimethyl-8-(D-ribityl)lumazine <=> Riboflavin + 5-Amino-6-(1-D-ribitylamino)uracil (R00066, EC 2.5.1.9). Catalysed by riboflavin synthase: GAPWK_1559.
8) Riboflavin => FMN. ATP + Riboflavin <=> ADP + FMN (R00549, EC 2.7.1.26). Catalysed by riboflavin kinase / FMN adenylyltransferase: GAPWK_0052.
9) FMN => FAD. ATP + FMN <=> Diphosphate + FAD (R00161, EC 2.7.7.2). Catalysed by riboflavin kinase / FMN adenylyltransferase: GAPWK_0052.

## Further reactions
  FMN => Riboflavin. FMN + H2O <=> Riboflavin + Orthophosphate (R00548, EC 3.1.3.102, 3.1.3.2). Catalysed by acid phosphatase (class A): GAPWK_1505, GAPWK_2105; FMN hydrolase / 5-amino-6-(5-phospho-D-ribitylamino)uracil phosphatase: GAPWK_0839.
  Dimethylallyl phosphate + Reduced FMN => Prenylated FMNH2. Dimethylallyl phosphate + Reduced FMN <=> Prenylated FMNH2 + Orthophosphate (R11225, EC 2.5.1.129). Catalysed by flavin prenyltransferase: GAPWK_1790.
  Dimethylallyl diphosphate => Dimethylallyl phosphate. Dimethylallyl diphosphate + H2O <=> Dimethylallyl phosphate + Orthophosphate (R12896, EC 3.6.1.-). Catalysed by ADP-ribose diphosphatase: GAPWK_2098.
  Prenol => Dimethylallyl phosphate. Prenol + ATP <=> Dimethylallyl phosphate + ADP (R12897, EC 2.7.1.-). Catalysed by hydroxyethylthiazole kinase: GAPWK_2125.

## Modules complete in this genome
  Riboflavin biosynthesis, plants and bacteria, GTP => riboflavin/FMN/FAD (M00125)
